Organism: Pontibacter arcticus. Proteins placed by automatic annotation (unreviewed entries).

Sub-pathway: CoA from (R)-pantothenate
Step 1 of 5: pantothenate kinase (EC 2.7.1.33). Genes: coaA (DP923_12165, A0A364RE41)
  (R)-pantothenate + ATP = (R)-4'-phosphopantothenate + ADP + H(+) [RHEA:16373]
Step 4 of 5: pantetheine-phosphate adenylyltransferase (EC 2.7.7.3). Genes: coaD (DP923_07530, A0A364RFL1)
  (R)-4'-phosphopantetheine + ATP + H(+) = 3'-dephospho-CoA + diphosphate [RHEA:19801]
Step 5 of 5: dephospho-CoA kinase (EC 2.7.1.24). Genes: coaE (DP923_03765, A0A364RIK2)
  3'-dephospho-CoA + ATP = ADP + CoA + H(+) [RHEA:18245]

Pathway: coenzyme A biosynthesis (cofactor biosynthesis) in Pontibacter arcticus.
